cyclic electron flow

Organism: Miscanthus sinensis
Source: MsinensisCyc enzyme list, placed on PMN pathways by enzyme name (computationally predicted pathway/genome database)

Identifier: PWY-8270
Pathway class: Electron Transfer Chains; Photosynthesis
Expected taxonomic range: Cyanobacteriota; Dictyochophyceae; Glaucocystophyceae; Chlorarachniophyceae; Raphidophyceae; Eustigmatophyceae; Dinophyceae; Chromerida; Bacillariophyta; Cryptophyta; Haptophyceae; Xanthophyceae; Chlorophyta; Euglenozoa; Rhodophyta; Phaeophyceae; Chrysophyceae; Bacteria; Viridiplantae

Summary (from the reference record of this pathway):
The aerobic photosynthesis pathway generates two main products: proton motive force (which is translated to ATP production by ATP synthase) and NADPH. When the ATP supply drops and the level of NADPH rises, plant chloroplasts and cyanobacteria can shift to an alternative pathway that bypasses photosystem II, called "cyclic electron flow". In this pathway the electrons generated by photosystem I are transferred to ferredoxin, just like they are in regular photosynthesis. However, instead of transferring those electrons to EC 1.18.1.2, which results in NADPH production, the ferredoxin transfers the electrons to the NDH-1 complex, which returns them to the plastoquinone pool. Plastoquinol delivers the elelctrons to EC 7.1.1.6 (known better as the cytochrome b6f complex), which generates proton motive force due to the Q-cycle and transfers the electrons to plastocyanin. Plastocyanin delivers the electron back to photosystem I, closing the cycle. The truncated cycle bypasses NADPH production, but generates ATP due to the proton motive force generated by EC 7.1.1.6.

Reaction steps:
1. hν [cytosol] + a reduced plastocyanin [in] + an oxidized ferredoxin [iron-sulfur] cluster [out] => an oxidized plastocyanin [in] + a reduced ferredoxin [iron-sulfur] cluster [out] (EC 1.97.1.12; RXN-15479)
   enzyme: photosystem I, encoded by Misin02G048100, Misin12G072400, Misin02G083600, Misin02G290300, Misin01G092100, Misin04G279500, Misin03G250100, Misin03G245400, MisinT244100, Misin11G072400
   follows step 3
2. 2 reduced ferredoxin [iron-sulfur] cluster [out] + 6 H+ [out] + a plastoquinone => 4 H+ + 2 oxidized ferredoxin [iron-sulfur] cluster [out] + a plastoquinol (EC 7.1.1.10; RXN-22408)
   no enzyme is linked to this step in the database
3. a plastoquinol + 2 oxidized plastocyanin [in] + 2 H+ [out] => a plastoquinone + 4 H+ [in] + 2 reduced plastocyanin [in] (EC 7.1.1.6; PLASTOQUINOL--PLASTOCYANIN-REDUCTASE-RXN)
   enzyme: plastoquinol-plastocyanin reductase, encoded by Misin16G145300, Misin07G108500, MisinT338100, Misin05G095700, Misin01G146900, Misin17G147700, Misin09G030700

Genes (17): Misin02G048100, Misin12G072400, Misin02G083600, Misin02G290300, Misin01G092100, Misin04G279500, Misin03G250100, Misin03G245400, MisinT244100, Misin11G072400, Misin16G145300, Misin07G108500, MisinT338100, Misin05G095700, Misin01G146900, Misin17G147700, Misin09G030700
